A KEGG organism pathway
Organism: Pelotomaculum thermopropionicum (Prokaryotes > Bacteria > Clostridia > Pelotomaculum)
Genes are placed on KEGG's reference pathway by orthology. The organism may not use every step.

## Reactions
* 2-Hydroxy-2,4-pentadienoate => 4-Hydroxy-2-oxopentanoate. 2-Hydroxy-2,4-pentadienoate + H2O <=> 4-Hydroxy-2-oxopentanoate (R02601, EC 4.2.1.80). Catalysed by 2-keto-4-pentenoate hydratase: PTH_0481.
* 4-Hydroxy-2-oxopentanoate => Pyruvate + Acetaldehyde. Acetaldehyde + Pyruvate <=> 4-Hydroxy-2-oxopentanoate (R00750, EC 4.1.3.39). Catalysed by 4-hydroxy 2-oxovalerate aldolase: LeuA (PTH_0483).
* Acetaldehyde <=> Acetyl-CoA. Acetaldehyde + CoA + NAD+ <=> Acetyl-CoA + NADH + H+ (R00228, EC 1.2.1.10). Catalysed by acetaldehyde dehydrogenase: MhpF (PTH_0482).
* 2-Hydroxy-5-methyl-cis,cis-muconate <=> 2-Oxo-5-methyl-cis-muconate (R05389, EC 5.3.2.6). Catalysed by 4-oxalocrotonate tautomerase: PTH_1705.

## Compounds on the reference map, across all species
Pyruvate; Acetyl-CoA; Acetaldehyde; Propanoyl-CoA; Propanal; 2-Hydroxy-2,4-pentadienoate; Toluate; 2,3-Dihydroxytoluene; 4-Hydroxy-2-oxopentanoate; 2-Hydroxy-6-keto-2,4-heptadienoate; p-Cymene; p-Cumic alcohol; 4-Isopropylbenzaldehyde; p-Cumate; cis-2,3-Dihydroxy-2,3-dihydro-p-cumate; 2,3-Dihydroxy-p-cumate; 2-Hydroxy-3-carboxy-6-oxo-7-methylocta-2,4-dienoate; 2-Hydroxy-6-oxo-7-methylocta-2,4-dienoate; 1,6-Dihydroxy-5-methylcyclohexa-2,4-dienecarboxylate; cis-1,2-Dihydroxy-4-methylcyclohexa-3,5-diene-1-carboxylate; 4-Methylcatechol; 1,2-Dihydroxy-6-methylcyclohexa-3,5-dienecarboxylate; p-Xylene; 4-Methylbenzyl alcohol; p-Tolualdehyde; 2-Hydroxy-5-methyl-cis,cis-muconic semialdehyde; 4-Hydroxy-2-oxohexanoic acid; m-Xylene; 3-Methylbenzaldehyde; m-Methylbenzoate; o-Xylene; 2-Methylbenzyl alcohol; 2-Methylbenzaldehyde; o-Toluate; 3-Methylbenzyl alcohol; 2-Hydroxy-5-methyl-cis,cis-muconate; 2-Oxo-5-methyl-cis-muconate; 2-Hydroxy-cis-hex-2,4-dienoate

Name of this pathway: Xylene degradation - Pelotomaculum thermopropionicum
KEGG pathway pth00622
Class: Metabolism > Xenobiotics biodegradation and metabolism

## Related pathways
* Glycolysis / Gluconeogenesis; Citrate cycle (TCA cycle); Propanoate metabolism
